L-threonine biosynthesis in Actinocatenispora thailandica

Class: Amino-acid biosynthesis. Proteins placed by automatic annotation (unreviewed entries).

Sub-pathway: L-threonine from L-aspartate
Step 1 of 5: aspartate kinase (EC 2.7.2.4). Genes: lysC (Athai_57940, A0A7R7DVA0)
  L-aspartate + ATP = 4-phospho-L-aspartate + ADP [RHEA:23776]
Step 2 of 5: aspartate-semialdehyde dehydrogenase (EC 1.2.1.11). Genes: asd_1 (Athai_23940, A0A7R7DNR6), asd_2 (Athai_57950, A0A7R7DUW7)
  L-aspartate 4-semialdehyde + phosphate + NADP(+) = 4-phospho-L-aspartate + NADPH + H(+) [RHEA:24284]
Step 3 of 5: homoserine dehydrogenase (EC 1.1.1.3). Genes: thrA (Athai_36000, A0A7R7HXE5)
  L-homoserine + NAD(+) = L-aspartate 4-semialdehyde + NADH + H(+) [RHEA:15757]
  L-homoserine + NADP(+) = L-aspartate 4-semialdehyde + NADPH + H(+) [RHEA:15761]
Step 4 of 5: homoserine kinase (EC 2.7.1.39). Genes: thrB (Athai_35890, A0A7R7DQW3)
  L-homoserine + ATP = O-phospho-L-homoserine + ADP + H(+) [RHEA:13985]
Step 5 of 5: threonine synthase (EC 4.2.3.1). Genes: Athai_35990 (A0A7R7HXX4)
  O-phospho-L-homoserine + H2O = L-threonine + phosphate [RHEA:10840]
